# Achn366731 targets (part 2 of 6)

Organism: Actinidia chinensis
Source: PlantRegMap
Method: promoter scan with the factor's binding motif, no further support

Genes with the motif in their promoter, continued:
Achn149981 Achn055831 Achn079411 Achn022751 Achn130751 Achn297461 Achn287891 Achn350901 Achn164841 Achn182151 Achn191731 Achn294891 Achn009111 Achn175171 Achn324541 Achn032211 Achn248651 Achn329041 Achn335081 Achn126021 Achn030921 Achn160011 Achn297731 Achn374191 Achn050341
Achn207271 Achn069081 Achn302201 Achn107371 Achn153611 Achn164611 Achn058131 Achn011331 Achn228471 Achn256181 Achn225981 Achn006451 Achn115661 Achn026181 Achn117971 Achn213961 Achn228621 Achn133261 Achn240661 Achn078381 Achn082611 Achn223561 Achn254121 Achn156151 Achn375011
Achn255391 Achn126981 Achn315451 Achn019261 Achn031711 Achn002221 Achn166571 Achn262171 Achn330881 Achn188831 Achn044051 Achn149261 Achn230871 Achn134611 Achn147681 Achn329961 Achn301821 Achn076891 Achn131591 Achn363691 Achn334431 Achn209991 Achn288791 Achn133661 Achn208111
Achn310161 Achn226591 Achn381781 Achn119331 Achn198821 Achn011761 Achn338231 Achn181651 Achn386801 Achn336741 Achn138301 Achn139351 Achn043851 Achn219781 Achn324781 Achn019981 Achn087381 Achn040271 Achn096921 Achn134721 Achn258971 Achn050101 Achn173771 Achn128601 Achn352611
Achn307151 Achn091131 Achn286631 Achn171121 Achn349931 Achn250901 Achn180361 Achn154351 Achn074781 Achn279511 Achn248691 Achn334101 Achn107221 Achn007741 Achn259631 Achn130341 Achn293111 Achn312451 Achn078031 Achn196821 Achn295201 Achn149431 Achn256791 Achn084531 Achn305071
Achn315591 Achn035961 Achn099761 Achn308441 Achn252071 Achn262341 Achn307391 Achn265651 Achn353001 Achn288381 Achn369671 Achn125841 Achn213281 Achn003271 Achn195481 Achn219851 Achn006621 Achn175711 Achn323811 Achn205411 Achn062491 Achn299921 Achn254781 Achn017491 Achn141811
Achn355581 Achn087421 Achn198931 Achn044061 Achn248811 Achn188651 Achn320611 Achn251481 Achn167451 Achn152631 Achn006161 Achn308741 Achn073551 Achn336811 Achn144681 Achn080231 Achn025161 Achn309751 Achn088461 Achn100501 Achn109461 Achn017431 Achn217491 Achn009001 Achn284591
Achn258891 Achn378841 Achn009311 Achn008941 Achn304721 Achn229951 Achn034071 Achn075391 Achn333111 Achn098881 Achn211571 Achn230211 Achn339371 Achn148731 Achn287701 Achn174961 Achn144401 Achn013371 Achn200131 Achn318411 Achn025661 Achn339681 Achn360961 Achn288841 Achn060041
Achn300741 Achn084791 Achn133921 Achn382731 Achn230201 Achn188621 Achn137421 Achn082501 Achn111851 Achn252651 Achn091681 Achn220381 Achn326261 Achn317971 Achn126131 Achn303871 Achn356411 Achn095021 Achn362661 Achn381531 Achn038451 Achn162631 Achn057961 Achn172601 Achn137411
Achn260571 Achn306581 Achn190191 Achn281641 Achn229521 Achn052431 Achn116481 Achn262821 Achn088801 Achn175051 Achn373101 Achn104701 Achn076111 Achn105111 Achn171741 Achn307731 Achn300711 Achn176641 Achn041561 Achn247421 Achn304421 Achn069301 Achn343211 Achn150231 Achn038971
Achn107521 Achn380291 Achn159431 Achn237051 Achn167041 Achn133581 Achn265331 Achn197741 Achn036471 Achn135721 Achn352471 Achn225321 Achn358121 Achn227431 Achn081501 Achn081191 Achn061451 Achn087661 Achn217371 Achn360501 Achn096881 Achn213091 Achn259841 Achn292391 Achn017661
Achn239071 Achn246361 Achn117061 Achn329871 Achn053281 Achn236401 Achn332971 Achn239431 Achn114361 Achn350701 Achn153001 Achn290421 Achn337341 Achn142521 Achn156941 Achn272011 Achn242151 Achn228551 Achn232431 Achn084181 Achn290581 Achn088551 Achn034871 Achn355241 Achn014401
Achn207391 Achn129511 Achn352761 Achn357931 Achn254891 Achn314441 Achn208441 Achn177641 Achn072961 Achn323211 Achn382181 Achn025801 Achn289121 Achn037641 Achn136491 Achn340551 Achn191931 Achn298711 Achn168621 Achn082731 Achn304611 Achn242661 Achn268021 Achn289721 Achn096281
Achn376331 Achn270211 Achn280261 Achn216371 Achn009071 Achn121511 Achn050531 Achn377631 Achn073041 Achn067571 Achn234291 Achn367821 Achn327571 Achn016651 Achn131351 Achn331141 Achn368541 Achn312241 Achn179981 Achn063531 Achn141761 Achn266761 Achn251291 Achn164661 Achn009121
Achn185971 Achn188991 Achn269291 Achn356281 Achn299411 Achn386781 Achn234301 Achn143381 Achn241521 Achn317761 Achn152081 Achn041851 Achn096551 Achn311601 Achn209111 Achn317551 Achn141861 Achn117231 Achn031001 Achn029501 Achn149351 Achn125011 Achn293521 Achn113771 Achn011601
Achn118451 Achn167411 Achn192761 Achn101231 Achn013921 Achn103811 Achn070001 Achn058421 Achn262911 Achn381311 Achn232381 Achn133451 Achn119221 Achn366141 Achn218071 Achn222041 Achn181271 Achn331151 Achn336701 Achn362421 Achn358861 Achn113761 Achn347581 Achn030531 Achn258841
Achn385541 Achn133251 Achn321571 Achn166731 Achn139541 Achn248271 Achn385231 Achn274681 Achn073521 Achn129081 Achn045481 Achn196951 Achn344301 Achn381591 Achn263891 Achn363161 Achn009271 Achn027511 Achn136531 Achn210751 Achn046321 Achn133781 Achn067961 Achn243761 Achn024631
Achn335781 Achn284121 Achn064611 Achn170081 Achn166141 Achn352541 Achn207801 Achn298781 Achn327191 Achn029311 Achn063211 Achn250781 Achn078901 Achn201121 Achn244151 Achn221931 Achn171551 Achn104831 Achn112811 Achn296231 Achn161041 Achn184431 Achn177771 Achn337011 Achn129831
Achn324061 Achn294101 Achn312501 Achn132811 Achn296171 Achn218441 Achn247801 Achn073811 Achn330251 Achn061291 Achn168391 Achn363831 Achn034701 Achn008361 Achn145461 Achn271031 Achn250751 Achn137661 Achn134461 Achn031531 Achn188061 Achn065821 Achn227441 Achn159861 Achn379101
Achn315281 Achn262991 Achn112171 Achn078261 Achn175461 Achn166171 Achn188761 Achn350851 Achn047121 Achn355801 Achn161681 Achn125431 Achn261611 Achn236901 Achn050021 Achn041621 Achn066311 Achn018651 Achn233641 Achn366761 Achn087221 Achn229231 Achn122581 Achn295111 Achn109221
Achn068251 Achn308971 Achn176381 Achn335731 Achn033021 Achn016611 Achn183451 Achn299961 Achn259571 Achn186491 Achn017251 Achn080741 Achn138841 Achn084211 Achn347151 Achn128281 Achn176981 Achn160571 Achn288251 Achn159201 Achn190311 Achn084941 Achn349841 Achn081141 Achn096511
Achn094631 Achn054831 Achn140781 Achn115781 Achn209671 Achn180961 Achn312611 Achn293561 Achn224451 Achn137181 Achn079091 Achn063481 Achn019741 Achn189011 Achn014861 Achn360811 Achn158351 Achn341711 Achn376851 Achn093811 Achn310091 Achn035241 Achn139251 Achn118701 Achn039341
Achn197091 Achn196491 Achn004711 Achn331211 Achn360241 Achn077921 Achn165741 Achn252631 Achn203311 Achn084201 Achn264141 Achn199591 Achn285971 Achn349881 Achn052201 Achn113681 Achn186141 Achn167911 Achn306991 Achn057591 Achn112301 Achn070041 Achn337721 Achn123701 Achn353861
Achn190051 Achn120501 Achn271641 Achn249741 Achn261461 Achn139831 Achn262191 Achn215661 Achn388671 Achn278441 Achn101191 Achn344901 Achn112121 Achn315731 Achn015521 Achn315791 Achn295011 Achn215301 Achn041641 Achn079421 Achn179781 Achn023661 Achn360851 Achn134961 Achn236001
Achn224291 Achn109541 Achn370141 Achn276831 Achn277221 Achn162171 Achn001331 Achn059191 Achn388931 Achn248561 Achn004001 Achn166071 Achn024361 Achn339051 Achn348761 Achn277131 Achn336141 Achn126161 Achn073851 Achn230441 Achn043771 Achn284831 Achn016541 Achn377791 Achn204161
Achn098391 Achn372651 Achn119721 Achn193851 Achn199291 Achn162391 Achn271831 Achn290521 Achn332321 Achn252421 Achn170221 Achn174671 Achn299481 Achn190461 Achn386401 Achn060151 Achn219661 Achn289131 Achn350291 Achn369421 Achn087501 Achn087541 Achn003251 Achn161021 Achn350951
Achn094531 Achn290911 Achn040311 Achn331361 Achn356291 Achn069341 Achn149501 Achn278821 Achn278101 Achn068111 Achn041761 Achn203741 Achn143941 Achn178021 Achn204231 Achn053951 Achn154401 Achn133621 Achn152791 Achn219071 Achn388531 Achn099731 Achn353391 Achn326621 Achn103241
Achn007721 Achn383891 Achn103511 Achn133351 Achn056921 Achn264921 Achn176871 Achn125151 Achn336821 Achn030701 Achn073001 Achn256251 Achn171221 Achn261041 Achn227131 Achn097211 Achn212431 Achn369831 Achn175201 Achn094041 Achn264721 Achn368181 Achn237131 Achn226751 Achn190551
Achn170911 Achn191831 Achn197521 Achn005601 Achn371131 Achn178741 Achn192881 Achn204051 Achn094561 Achn072911 Achn265951 Achn187491 Achn101481 Achn217851 Achn175751 Achn033441 Achn215501 Achn258801 Achn195551 Achn239621 Achn096691 Achn071851 Achn117841 Achn382081 Achn281241
Achn124861 Achn338141 Achn058501 Achn345001 Achn007931 Achn248061 Achn093121 Achn076631 Achn294931 Achn210991 Achn126041 Achn123541 Achn083231 Achn019171 Achn058481 Achn117601 Achn117401 Achn085521 Achn190371 Achn241981 Achn155531 Achn257591 Achn362861 Achn040081 Achn177011
Achn162791 Achn219151 Achn286711 Achn054341 Achn011341 Achn079231 Achn356981 Achn291511 Achn214421 Achn125901 Achn059841 Achn201231 Achn082751 Achn001791 Achn010141 Achn164521 Achn343331 Achn078201 Achn126701 Achn296021 Achn224921 Achn172881 Achn074621 Achn118041 Achn243861
Achn294161 Achn342771 Achn302391 Achn148281 Achn068231 Achn138131 Achn013131 Achn246471 Achn304411 Achn276561 Achn224251 Achn274071 Achn354791 Achn059901 Achn377771 Achn286491 Achn321021 Achn352651 Achn201811 Achn386521 Achn046811 Achn067821 Achn346641 Achn280921 Achn331491
Achn083781 Achn390691 Achn322231 Achn313201 Achn120661 Achn153801 Achn335761 Achn354171 Achn337551 Achn225351 Achn034451 Achn366441 Achn337241 Achn326661 Achn114401 Achn371731 Achn149941 Achn048321 Achn270531 Achn058281 Achn294601 Achn268101 Achn347831 Achn211211 Achn332761
Achn019041 Achn286601 Achn308201 Achn357731 Achn275551 Achn380561 Achn221221 Achn172281 Achn126831 Achn248101 Achn148971 Achn176891 Achn258481 Achn267301 Achn136591 Achn365211 Achn338361 Achn115301 Achn363451 Achn240711 Achn355121 Achn029871 Achn090821 Achn316091 Achn150971
Achn133881 Achn196321 Achn042741 Achn115141 Achn250301 Achn161841 Achn141341 Achn108271 Achn085831 Achn236111 Achn297761 Achn368101 Achn294791 Achn292921 Achn211651 Achn383691 Achn266871 Achn190151 Achn071391 Achn084921 Achn281721 Achn186331 Achn217531 Achn061311 Achn222851
Achn327681 Achn013661 Achn269511 Achn356331 Achn036071 Achn109131 Achn161201 Achn002941 Achn107651 Achn254681 Achn296251 Achn233121 Achn317621 Achn024171 Achn094671 Achn291761 Achn033401 Achn052421 Achn078911 Achn348771 Achn334201 Achn147031 Achn264901 Achn036371 Achn352041
Achn310111 Achn156291 Achn257641 Achn147961 Achn307091 Achn375731 Achn279961 Achn302451 Achn268921 Achn071791 Achn119761 Achn091951 Achn006041 Achn287711 Achn120131 Achn089101 Achn237791 Achn048541 Achn178251 Achn084191 Achn207071 Achn182751 Achn315851 Achn076441 Achn349271
Achn279131 Achn115531 Achn307691 Achn205641 Achn094811 Achn358631 Achn172641 Achn202591 Achn328221 Achn008851 Achn372461 Achn197321 Achn217611 Achn137151 Achn334981 Achn223621 Achn118441 Achn346071 Achn236711 Achn160671 Achn049311 Achn067341 Achn205811 Achn104001 Achn310471
Achn110761 Achn314991 Achn065271 Achn333071 Achn341751 Achn101471 Achn139191 Achn345741 Achn302611 Achn063881 Achn215521 Achn054221 Achn064581 Achn094421 Achn129161 Achn002371 Achn119561 Achn069931 Achn068331 Achn029881 Achn106461 Achn100061 Achn041461 Achn362711 Achn251411
Achn324371 Achn228021 Achn050191 Achn100211 Achn126441 Achn147201 Achn005271 Achn012831 Achn233881 Achn248401 Achn162991 Achn331891 Achn022871 Achn295601 Achn148381 Achn133611 Achn266791 Achn223361 Achn370601 Achn391021 Achn168331 Achn115321 Achn132311 Achn218261 Achn195651
Achn184691 Achn335801 Achn343151 Achn245631 Achn039991 Achn004171 Achn068341 Achn254391 Achn194001 Achn155971 Achn363821 Achn140391 Achn093331 Achn169761 Achn318741 Achn168071 Achn316351 Achn270621 Achn009291 Achn338831 Achn059101 Achn374211 Achn098401 Achn230721 Achn330961
Achn307661 Achn380311 Achn200841 Achn187631 Achn293651 Achn130521 Achn375091 Achn295001 Achn034511 Achn389691 Achn261431 Achn212581 Achn097691 Achn364981 Achn238301 Achn087471 Achn378391 Achn224871 Achn059861 Achn053361 Achn142151 Achn307041 Achn237941 Achn380281 Achn005381
Achn070421 Achn326551 Achn089201 Achn378201 Achn351761 Achn155611 Achn091271 Achn301581 Achn199211 Achn083891 Achn372791 Achn050631 Achn038701 Achn304251 Achn167171 Achn297701 Achn051361 Achn115101 Achn103371 Achn312171 Achn271811 Achn079881 Achn258301 Achn366231 Achn144721
Achn001051 Achn337581 Achn231331 Achn062841 Achn331611 Achn333661 Achn187601 Achn017051 Achn192281 Achn281431 Achn296191 Achn130401 Achn221861 Achn097571 Achn127711 Achn224691 Achn232361 Achn063321 Achn077631 Achn256771 Achn384611 Achn253771 Achn268831 Achn294681 Achn049831
Achn109721 Achn072421 Achn047711 Achn368031 Achn051151 Achn061051 Achn135521 Achn180681 Achn307431 Achn143271 Achn373161 Achn291401 Achn137251 Achn374791 Achn098551 Achn327111 Achn290141 Achn268731 Achn196091 Achn294171 Achn109031 Achn186231 Achn369601 Achn321301 Achn003411
Achn353821 Achn137461 Achn278611 Achn210251 Achn360931 Achn147391 Achn134361 Achn157621 Achn182331 Achn069351 Achn110001 Achn241381 Achn151631 Achn362931 Achn018761 Achn373511 Achn380101 Achn377231 Achn161461 Achn206251 Achn016971 Achn183661 Achn285091 Achn188291 Achn357801
Achn117111 Achn287441 Achn301861 Achn064091 Achn255801 Achn389471 Achn209001 Achn319691 Achn202991 Achn240971 Achn055651 Achn132531 Achn286591 Achn210391 Achn029221 Achn069861 Achn166101 Achn115351 Achn347351 Achn202261 Achn301041 Achn382461 Achn133821 Achn157101 Achn316161
Achn198891 Achn094751 Achn014831 Achn292191 Achn209211 Achn036191 Achn029101 Achn303651 Achn264871 Achn270511 Achn278561 Achn048151 Achn130431 Achn201311 Achn176571 Achn319621 Achn036951 Achn110591 Achn264741 Achn028071 Achn260371 Achn007691 Achn270801 Achn233731 Achn129861
Achn191521 Achn172911 Achn383161 Achn168881 Achn209261 Achn388881 Achn025271 Achn123721 Achn131491 Achn208921 Achn374481 Achn316691 Achn140611 Achn075601 Achn194931 Achn030451 Achn365061 Achn151081 Achn152901 Achn305811 Achn009491 Achn234851 Achn189141 Achn388411 Achn079431
Achn114301 Achn357691 Achn375541 Achn088331 Achn266111 Achn112161 Achn238381 Achn114381 Achn126431 Achn086701 Achn097861 Achn102051 Achn106361 Achn141741 Achn102481 Achn377541 Achn311451 Achn202351 Achn095231 Achn089531 Achn272831 Achn246591 Achn052591 Achn226371 Achn355001
Achn041301 Achn153511 Achn046741 Achn215611 Achn162331 Achn161731 Achn219231 Achn220771 Achn075141 Achn382481 Achn167211 Achn069711 Achn334221 Achn046821 Achn216411 Achn037951 Achn052381 Achn011101 Achn355841 Achn060851 Achn248961 Achn142091 Achn197711 Achn078021 Achn066141
Achn035181 Achn254771 Achn381771 Achn084631 Achn140671 Achn333221 Achn079111 Achn076331 Achn343711 Achn334011 Achn205991 Achn318971 Achn385911 Achn341701 Achn168771 Achn374381 Achn231431 Achn028751 Achn182031 Achn295361 Achn085481 Achn331921 Achn085821 Achn121041 Achn331021
Achn285501 Achn345171 Achn007381 Achn068621 Achn076981 Achn278081 Achn317831 Achn321081 Achn348111 Achn186821 Achn299231 Achn165801 Achn378431 Achn269221 Achn215531 Achn358131 Achn060771 Achn325341 Achn227221 Achn119251 Achn170721 Achn078301 Achn090601 Achn324091 Achn265721
Achn011871 Achn384771 Achn242041 Achn300701 Achn064451 Achn067811 Achn268891 Achn066741 Achn144411 Achn170311 Achn317541 Achn222081 Achn116401 Achn385191 Achn247671 Achn319321 Achn270971 Achn022601 Achn288921 Achn344371 Achn342941 Achn059761 Achn259181 Achn176181 Achn097161
Achn351641 Achn353261 Achn185901 Achn160771 Achn189031 Achn231091 Achn110991 Achn118851 Achn089561 Achn300451 Achn133691 Achn382831 Achn209621 Achn213881 Achn164451 Achn235841 Achn171991 Achn192321 Achn147571 Achn121031 Achn295181 Achn261341 Achn158181 Achn331681 Achn214641
Achn189811 Achn106861 Achn210361 Achn243941 Achn167691 Achn383581 Achn258511 Achn082351 Achn164051 Achn105261 Achn007071 Achn173531 Achn113361 Achn165251 Achn322881 Achn131331 Achn160711 Achn087961 Achn131851 Achn387831 Achn219941 Achn140791 Achn346821 Achn383331 Achn174301
Achn331761 Achn363561 Achn312471 Achn103381 Achn169801 Achn356681 Achn330661 Achn304351 Achn323971 Achn307061 Achn369191 Achn030211 Achn334401 Achn291121 Achn312961 Achn258281 Achn388991 Achn116681 Achn254691 Achn373171 Achn232351 Achn136871 Achn347891 Achn353571 Achn253111
Achn019651 Achn384271 Achn188841 Achn381951 Achn356761 Achn103361 Achn322041 Achn049351 Achn202661 Achn213401 Achn025361 Achn250801 Achn327541 Achn098691 Achn108991 Achn131931 Achn278631 Achn367111 Achn092181 Achn186791 Achn190861 Achn322521 Achn190021 Achn100761 Achn146731
Achn104201 Achn270691 Achn266381 Achn168891 Achn231941 Achn108801 Achn039821 Achn198481 Achn389871 Achn146201 Achn006741 Achn095001 Achn358181 Achn179421 Achn074751 Achn097401 Achn143181 Achn166741 Achn078961 Achn125071 Achn160651 Achn310641 Achn123201 Achn057621 Achn095591
Achn333761 Achn366581 Achn124031 Achn270181 Achn147321 Achn312201 Achn283661 Achn071251 Achn125091 Achn204581 Achn377511 Achn346371 Achn023171 Achn129641 Achn169651 Achn131371 Achn175941 Achn254651 Achn298121 Achn037181 Achn333561 Achn127521 Achn145741 Achn289491 Achn053501
Achn212711 Achn360111 Achn190321 Achn227651 Achn047191 Achn267841 Achn199341 Achn278521 Achn189161 Achn075301 Achn148111 Achn083711 Achn387791 Achn219281 Achn012611 Achn274491 Achn070711 Achn099511 Achn081881 Achn369471 Achn307161 Achn390291 Achn007991 Achn008691 Achn017571
Achn115871 Achn109601 Achn012331 Achn259911 Achn055051 Achn122231 Achn006211 Achn272721 Achn253621 Achn121341 Achn374851 Achn225601 Achn321341 Achn140331 Achn029661 Achn195331 Achn356841 Achn112831 Achn076101 Achn184671 Achn384761 Achn019541 Achn248701 Achn048241 Achn316421
Achn062251 Achn365921 Achn361691 Achn221311 Achn253261 Achn159111 Achn254511 Achn216711 Achn129771 Achn162471 Achn318111 Achn351931 Achn187991 Achn315871 Achn180451 Achn075121 Achn122791 Achn065501 Achn202251 Achn175481 Achn339831 Achn185321 Achn089601 Achn169961 Achn185371
Achn274741 Achn115881 Achn126561 Achn345841 Achn260761 Achn113791 Achn355171 Achn377431 Achn172461 Achn198121 Achn071621 Achn038741 Achn321001 Achn129101 Achn290871 Achn079131 Achn267011 Achn093651 Achn364481 Achn176001 Achn119291 Achn299071 Achn024441 Achn144021 Achn297431
Achn141541 Achn390901 Achn168031 Achn390101 Achn265381 Achn214301 Achn345141 Achn187821 Achn296551 Achn085161 Achn263551 Achn172901 Achn271211 Achn056641 Achn247481 Achn037321 Achn377491 Achn391121 Achn371771 Achn077091 Achn246571 Achn357681 Achn188821 Achn274601 Achn349021
Achn147181 Achn347041 Achn251251 Achn054371 Achn263091 Achn011741 Achn012781 Achn042631 Achn289871 Achn024731 Achn067121 Achn007011 Achn259201 Achn007871 Achn236181 Achn032441 Achn223671 Achn272431 Achn179021 Achn183391 Achn034221 Achn194181 Achn200591 Achn305411 Achn001851
Achn265131 Achn173561 Achn202551 Achn042701 Achn066551 Achn063661 Achn040961 Achn038891 Achn311111 Achn137501 Achn332941 Achn176171 Achn222861 Achn001711 Achn019521 Achn063831 Achn268381 Achn070291 Achn167161 Achn385661 Achn327211 Achn154781 Achn121771 Achn158971 Achn032171
Achn178381 Achn240021 Achn091981 Achn081941 Achn385811 Achn379071 Achn007121 Achn068191 Achn046861 Achn151581 Achn043231 Achn189951 Achn260551 Achn286451 Achn005861 Achn070911 Achn065351 Achn381221 Achn195901 Achn275111 Achn362511 Achn317521 Achn381551 Achn207041 Achn219211
Achn273761 Achn052521 Achn296921 Achn215851 Achn105411 Achn291221 Achn201781 Achn260741 Achn320061 Achn029231 Achn204411 Achn283591 Achn345611 Achn125031 Achn239601 Achn131261 Achn206041 Achn314131 Achn084611 Achn217791 Achn337941 Achn205251 Achn291751 Achn365051 Achn010601
Achn377331 Achn344571 Achn192471 Achn233571 Achn056531 Achn104651 Achn230181 Achn004281 Achn066231 Achn341551 Achn034651 Achn262551 Achn062101 Achn005721 Achn154911 Achn011001 Achn112631 Achn305061 Achn075811 Achn382041 Achn321771 Achn135511 Achn116281 Achn316101 Achn118011
Achn355411 Achn237991 Achn196591 Achn217631 Achn168251 Achn033581 Achn157961 Achn183241 Achn125981 Achn336351 Achn211731 Achn247891 Achn245711 Achn324351 Achn132571 Achn033061 Achn110681 Achn203131 Achn314471 Achn026381 Achn147441 Achn319301 Achn064701 Achn338291 Achn310571
Achn281571 Achn283341 Achn125761 Achn144711 Achn084621 Achn158961 Achn119601 Achn087081 Achn259251 Achn143711 Achn253391 Achn193471 Achn301221 Achn073451 Achn145681 Achn180091 Achn375391 Achn285351 Achn015631 Achn173121 Achn340511 Achn052531 Achn048181 Achn269551 Achn294671
Achn186061 Achn330991 Achn297251 Achn195051 Achn145951 Achn004221 Achn024651 Achn339951 Achn225891 Achn253281 Achn212841 Achn030971 Achn339081 Achn115831 Achn235971 Achn310001 Achn380481 Achn164031 Achn040121 Achn107981 Achn057291 Achn004231 Achn170581 Achn256121 Achn313601
Achn020571 Achn363391 Achn003571 Achn389811 Achn294451 Achn189541 Achn328711 Achn338641 Achn080381 Achn147151 Achn299361 Achn303541 Achn007451 Achn361361 Achn204341 Achn303361 Achn285991 Achn109991 Achn182581 Achn380741 Achn291181 Achn281931 Achn158601 Achn178651 Achn329231
Achn164331 Achn276021 Achn245051 Achn245461 Achn014751 Achn252551 Achn330531 Achn321661 Achn234221 Achn084101 Achn089681 Achn298391 Achn313451 Achn207191 Achn175661 Achn363041 Achn267521 Achn208081 Achn171081 Achn220251 Achn065791 Achn248191 Achn036181 Achn254491 Achn125701
Achn046791 Achn220711 Achn102361 Achn382801 Achn114551 Achn084301 Achn111081 Achn027091 Achn155061 Achn168471 Achn262421 Achn316341 Achn016791 Achn119531 Achn377921 Achn293991 Achn244091 Achn071141 Achn258541 Achn251581 Achn339001 Achn224381 Achn203961 Achn092341 Achn009161
Achn130711 Achn241061 Achn173791 Achn037961 Achn195611 Achn153211 Achn025721 Achn252231 Achn258431 Achn334931 Achn270581 Achn374611 Achn217381 Achn377701 Achn234991 Achn298911 Achn381741 Achn001951 Achn333751 Achn023851 Achn153041 Achn008071 Achn375621 Achn132271 Achn345751
Achn144641 Achn302711 Achn234581 Achn225921 Achn045671 Achn112721 Achn148071 Achn096211 Achn101351 Achn173621 Achn196351 Achn032971 Achn095391 Achn120171 Achn259341 Achn018961 Achn390341 Achn291711 Achn163751 Achn122041 Achn199111 Achn182721 Achn126881 Achn029531 Achn300871
Achn311301 Achn116791 Achn048251 Achn099621 Achn353231 Achn020441 Achn315551 Achn145161 Achn187701 Achn144361 Achn028131 Achn240841 Achn063691 Achn242471 Achn156981 Achn025671 Achn121871 Achn371401 Achn054421 Achn118481 Achn113691 Achn166991 Achn036341 Achn180321 Achn385851
Achn024911 Achn191611 Achn114151 Achn201671 Achn044721 Achn224091 Achn057801 Achn342451 Achn374501 Achn112251 Achn148131 Achn105921 Achn311211 Achn165271 Achn356881 Achn174651 Achn004361 Achn057871 Achn040561 Achn366611 Achn010021 Achn006391 Achn282541 Achn054711 Achn029061
Achn347081 Achn161271 Achn016391 Achn135501 Achn188271 Achn225801 Achn155251 Achn129181 Achn024281 Achn092171 Achn377641 Achn148981 Achn246921 Achn369261 Achn075961 Achn306551 Achn104231 Achn271011 Achn154571 Achn010841 Achn119061 Achn060411 Achn165101 Achn323571 Achn093851
Achn234541 Achn241011 Achn151701 Achn320771 Achn168761 Achn218081 Achn271381 Achn043721 Achn137881 Achn010031 Achn294131 Achn245351 Achn294661 Achn056651 Achn058941 Achn316311 Achn209041 Achn125931 Achn311971 Achn326041 Achn250311 Achn368801 Achn229071 Achn040181 Achn133131
Achn200861 Achn279541 Achn329851 Achn257771 Achn229391 Achn206671 Achn003961 Achn339261 Achn300001 Achn146451 Achn224021 Achn057451 Achn152521 Achn235741 Achn232611 Achn149031 Achn082471 Achn368921 Achn222201 Achn298231 Achn280381 Achn046301 Achn260641 Achn299331 Achn096261
Achn276881 Achn059571 Achn343061 Achn009731 Achn150271 Achn055561 Achn186831 Achn260451 Achn012141 Achn149161 Achn181571 Achn233101 Achn309761 Achn351411 Achn104811 Achn163451 Achn030831 Achn133521 Achn147881 Achn248481 Achn009221 Achn183791 Achn080791 Achn090351 Achn110641
Achn011931 Achn365501 Achn274271 Achn148181 Achn199151 Achn243221 Achn322991 Achn240171 Achn123641 Achn193121 Achn017601 Achn000891 Achn373781 Achn091111 Achn181211 Achn108421 Achn026411 Achn233301 Achn357091 Achn081891 Achn270781 Achn378641 Achn290121 Achn137841 Achn180161
Achn065261 Achn058581 Achn334601 Achn160931 Achn339611 Achn089371 Achn165971 Achn280631 Achn015571 Achn236171 Achn146051 Achn173921 Achn331481 Achn164631 Achn253891 Achn282061 Achn287001 Achn103561 Achn385591 Achn342281 Achn100271 Achn283031 Achn231521 Achn018141 Achn390921
Achn151831 Achn188221 Achn203071 Achn218401 Achn305021 Achn374561 Achn249791 Achn227371 Achn258991 Achn044891 Achn193561 Achn285391 Achn164191 Achn117551 Achn347111 Achn173901 Achn354741 Achn074101 Achn143951 Achn152011 Achn390441 Achn292331 Achn216031 Achn357891 Achn170591
Achn157571 Achn023201 Achn308021 Achn379881 Achn304431 Achn272561 Achn013421 Achn063491 Achn174611 Achn166401 Achn121471 Achn368431 Achn241771 Achn346991 Achn128071 Achn206931 Achn309521 Achn176341 Achn051591 Achn016471 Achn285271 Achn375951 Achn353301 Achn261211 Achn231441
Achn376121 Achn202631 Achn002501 Achn035311 Achn019441 Achn103461 Achn351381 Achn347201 Achn165071 Achn390531 Achn081151 Achn370181 Achn239651 Achn120081 Achn078281 Achn361931 Achn113311 Achn315121 Achn174221 Achn117771 Achn361831 Achn348181 Achn197181 Achn383421 Achn345601
Achn356961 Achn186351 Achn228011 Achn272791 Achn069091 Achn165021 Achn054991 Achn010361 Achn007081 Achn270901 Achn080601 Achn168191 Achn326121 Achn168081 Achn238671 Achn340371 Achn231731 Achn060571 Achn032431 Achn371861 Achn077241 Achn088211 Achn294081 Achn305181 Achn129801
Achn013701 Achn250551 Achn176281 Achn170211 Achn083441 Achn225681 Achn142191 Achn150421 Achn305951 Achn162121 Achn312651 Achn186321 Achn199121 Achn118621 Achn385481 Achn345821 Achn061841 Achn242351 Achn107971 Achn027981 Achn277711 Achn222241 Achn077341 Achn211611 Achn288531
Achn215261 Achn052391 Achn118421 Achn277161 Achn364871 Achn379681 Achn332401 Achn260441 Achn385181 Achn073421 Achn239591 Achn015511 Achn088441 Achn203221 Achn103441 Achn263951 Achn247401 Achn244501 Achn241261 Achn322121 Achn113961 Achn126421 Achn141951 Achn269591 Achn096091
Achn214381 Achn061551 Achn344671 Achn373371 Achn279081 Achn048521 Achn155311 Achn268631 Achn178461 Achn142361 Achn151421 Achn134421 Achn043651 Achn157831 Achn303731 Achn171471 Achn326611 Achn023011 Achn207471 Achn059801 Achn345911 Achn177051 Achn191941 Achn217311 Achn101581
Achn029551 Achn137971 Achn266531 Achn319281 Achn060451 Achn284751 Achn303121 Achn220311 Achn065431 Achn265931 Achn347191 Achn215161 Achn379961 Achn059341 Achn061781 Achn203451 Achn225071 Achn110101 Achn301181 Achn100321 Achn112181 Achn204491 Achn199031 Achn279421 Achn152951
Achn180221 Achn273371 Achn003371 Achn258011 Achn141231 Achn268261 Achn113661 Achn295591 Achn253831 Achn286561 Achn007811 Achn355161 Achn242311 Achn237971 Achn138821 Achn079071 Achn221571 Achn170471 Achn348001 Achn366111 Achn298111 Achn257941 Achn030721 Achn180981 Achn348151
Achn131121 Achn248761 Achn192161 Achn197601 Achn051991 Achn347261 Achn357671 Achn345111 Achn149741 Achn283551 Achn153551 Achn198851 Achn287571 Achn348861 Achn088881 Achn366721 Achn225481 Achn158951 Achn385691 Achn332041 Achn160831 Achn045361 Achn353281 Achn037211 Achn235831
Achn319481 Achn116911 Achn248991 Achn061751 Achn044791 Achn214611 Achn309961 Achn114191 Achn138591 Achn306311 Achn119231 Achn113041 Achn184071 Achn311731 Achn356201 Achn187881 Achn290401 Achn048581 Achn173411 Achn332441 Achn076151 Achn036961 Achn152531 Achn251301 Achn350981
Achn302301 Achn363801 Achn016241 Achn201331 Achn281411 Achn379091 Achn143241 Achn105541 Achn308001 Achn051041 Achn318191 Achn115401 Achn186601 Achn356041 Achn059471 Achn230041 Achn138761 Achn313541 Achn132341 Achn021361 Achn133731 Achn172821 Achn142661 Achn140341 Achn103731
Achn289591 Achn246781 Achn171941 Achn211991 Achn343841 Achn120901 Achn369511 Achn289951 Achn070991 Achn251981 Achn033681 Achn338601 Achn319561 Achn196641 Achn122831 Achn176211 Achn319451 Achn143701 Achn168051 Achn355101 Achn388501 Achn074831 Achn238731 Achn231131 Achn299211
Achn238861 Achn269781 Achn198951 Achn233311 Achn041491 Achn021991 Achn262281 Achn384071 Achn203281 Achn215751 Achn281131 Achn370291 Achn176541 Achn271101 Achn110231 Achn078791 Achn140621 Achn233941 Achn312861 Achn308301 Achn234871 Achn256001 Achn250931 Achn047791 Achn184781
Achn280961 Achn158261 Achn221991 Achn334411 Achn133961 Achn385641 Achn148821 Achn038251 Achn050781 Achn323261 Achn083501 Achn149601 Achn243841 Achn144671 Achn360091 Achn315091 Achn148031 Achn107121 Achn343351 Achn315431 Achn221751 Achn006031 Achn127591 Achn136711 Achn108291
